Exopolysaccharide biosynthesis - Pandoraea norimbergensis
KEGG pathway pnr00543
Organism: Pandoraea norimbergensis (Prokaryotes > Bacteria > Betaproteobacteria > Pandoraea)
Genes are placed on KEGG's reference pathway by orthology. The organism may not use every step.
Class: Metabolism > Glycan biosynthesis and metabolism

Genes
* AT302_04450: glycosyl transferase [K02851; EC 2.7.8.33, 2.7.8.35]
* AT302_04455: glycosyl transferase [K02851; EC 2.7.8.33, 2.7.8.35]
* AT302_05785: acyltransferase [K19294]
* AT302_05790: cell division protein FtsQ [K19295]
* AT302_05795: twin-arginine translocation pathway signal [K19295]
* AT302_05770: cell division protein FtsQ [K19296]
* AT302_20960: serine acetyltransferase [K00640; EC 2.3.1.30]
* AT302_24235: serine O-acetyltransferase [K00640; EC 2.3.1.30]
